MapMan bin: Cell cycle organisation > cell cycle control > regulation > transcription factor (DEL)
Species: Quercus lobata
Database: MapMan bin assignment (PLAZA 5.0)
Identifier: 13.1.2.3
Parent bin: Cell cycle organisation > cell cycle control > regulation

Genes assigned to this bin (1):
- DEL1 (DP-E2F-like 1)
